Thiamine diphosphate biosynthesis in Liquorilactobacillus hordei DSM 19519

Class: Cofactor biosynthesis. Proteins placed by automatic annotation (unreviewed entries).

Member: tRNA uracil 4-sulfurtransferase (EC 2.8.1.4). Genes: thiI (FC92_GL001824, A0A0R1MSS2)
  [ThiI sulfur-carrier protein]-S-sulfanyl-L-cysteine + a uridine in tRNA + 2 reduced [2Fe-2S]-[ferredoxin] + ATP + H(+) = [ThiI sulfur-carrier protein]-L-cysteine + a 4-thiouridine in tRNA + 2 oxidized [2Fe-2S]-[ferredoxin] + AMP + diphosphate [RHEA:24176]
  [ThiS sulfur-carrier protein]-C-terminal Gly-Gly-AMP + S-sulfanyl-L-cysteinyl-[cysteine desulfurase] + AH2 = [ThiS sulfur-carrier protein]-C-terminal-Gly-aminoethanethioate + L-cysteinyl-[cysteine desulfurase] + A + AMP + 2 H(+) [RHEA:43340]
